Pathway: Nonribosomal peptide structures - Pseudomonas canadensis
KEGG pathway pcaa01054
Organism: Pseudomonas canadensis (Prokaryotes > Bacteria > other Gammaproteobacteria > Pseudomonas)
Projected from a reference pathway through KEGG orthologs, so not all of it need apply to this organism.
Class: Metabolism > Metabolism of terpenoids and polyketides

## Genes
V6L78_13415: amino acid racemase [K01779; EC 5.1.1.13]
